Purine nucleoside salvage in Oncorhynchus tshawytscha

Class: Purine metabolism. Proteins placed by automatic annotation (unreviewed entries).

Member: S-methyl-5'-thioadenosine phosphorylase (EC 2.4.2.28). Genes: mtap (A0A8C8MCM2)
  S-methyl-5'-thioadenosine + phosphate = 5-(methylsulfanyl)-alpha-D-ribose 1-phosphate + adenine [RHEA:11852]
Member: purine-nucleoside phosphorylase (EC 2.4.2.1). Genes: pnp4a (A0A8C8CL88), LOC112219109 (A0A8C8FZ67), ENSOTSG00005022618.2 (A0A8C8G8L8), LOC112260889 (A0A8C8HV92)
  guanosine + phosphate = alpha-D-ribose 1-phosphate + guanine [RHEA:13233]
  inosine + phosphate = alpha-D-ribose 1-phosphate + hypoxanthine [RHEA:27646]
  2'-deoxyguanosine + phosphate = 2-deoxy-alpha-D-ribose 1-phosphate + guanine [RHEA:27738]
  2'-deoxyinosine + phosphate = 2-deoxy-alpha-D-ribose 1-phosphate + hypoxanthine [RHEA:27750]
Member: purine-nucleoside phosphorylase (EC 2.4.2.1). Genes: LOC112259848 (A0A8C8EL12), pnp6 (A0A8C8I7F0), pnp4b (A0A8C8LVI2)
  guanosine + phosphate = alpha-D-ribose 1-phosphate + guanine [RHEA:13233]
  inosine + phosphate = alpha-D-ribose 1-phosphate + hypoxanthine [RHEA:27646]
  2'-deoxyinosine + phosphate = 2-deoxy-alpha-D-ribose 1-phosphate + hypoxanthine [RHEA:27750]
  2'-deoxyguanosine + phosphate = 2-deoxy-alpha-D-ribose 1-phosphate + guanine [RHEA:27738]
Member: purine-nucleoside phosphorylase (EC 2.4.2.1). Genes: LOC112259848 (A0A8C8CLX0), LOC112219109 (A0A8C8FZL8), pnp6 (A0A8C8I834), LOC112214585 (A0A8C8JHC3)
  inosine + phosphate = alpha-D-ribose 1-phosphate + hypoxanthine [RHEA:27646]
  guanosine + phosphate = alpha-D-ribose 1-phosphate + guanine [RHEA:13233]
  2'-deoxyguanosine + phosphate = 2-deoxy-alpha-D-ribose 1-phosphate + guanine [RHEA:27738]
  2'-deoxyinosine + phosphate = 2-deoxy-alpha-D-ribose 1-phosphate + hypoxanthine [RHEA:27750]
Member: purine-nucleoside phosphorylase (EC 2.4.2.1). Genes: LOC112259848 (A0A8C8CEN6), LOC112219109 (A0A8C8G018), pnp4b (A0A8C8G759), LOC112214585 (A0A8C8JKX2)
  inosine + phosphate = alpha-D-ribose 1-phosphate + hypoxanthine [RHEA:27646]
  guanosine + phosphate = alpha-D-ribose 1-phosphate + guanine [RHEA:13233]
  2'-deoxyinosine + phosphate = 2-deoxy-alpha-D-ribose 1-phosphate + hypoxanthine [RHEA:27750]
  2'-deoxyguanosine + phosphate = 2-deoxy-alpha-D-ribose 1-phosphate + guanine [RHEA:27738]
